A KEGG organism pathway
Organism: Methanococcus voltae (Prokaryotes > Archaea > Methanobacteriota > Methanococcus)
Genes are placed on KEGG's reference pathway by orthology. The organism may not use every step.

Reaction sequence 1
Step 1: Acetyl-CoA => Pyruvate. 2 Reduced ferredoxin + Acetyl-CoA + CO2 + 2 H+ <=> 2 Oxidized ferredoxin + Pyruvate + CoA (R01196, EC 1.2.7.1, 1.2.7.11). Catalysed by pyruvate ferredoxin oxidoreductase alpha subunit: Mvol_1075; pyruvate ferredoxin oxidoreductase beta subunit: Mvol_1074; pyruvate ferredoxin oxidoreductase delta subunit: Mvol_1076; pyruvate ferredoxin oxidoreductase gamma subunit: Mvol_1077; 2-oxoglutarate/2-oxoacid ferredoxin oxidoreductase subunit alpha: Mvol_1404; 2-oxoglutarate/2-oxoacid ferredoxin oxidoreductase subunit beta: Mvol_0118, Mvol_0058.
Step 2: Pyruvate => Oxaloacetate. ATP + Pyruvate + HCO3- <=> ADP + Orthophosphate + Oxaloacetate (R00344, EC 6.4.1.1). Catalysed by pyruvate carboxylase subunit A: Mvol_1721; pyruvate carboxylase subunit B: Mvol_1722.
Step 3: Oxaloacetate => (S)-Malate. (S)-Malate + NAD+ <=> Oxaloacetate + NADH + H+ (R00342, EC 1.1.1.37). Catalysed by malate dehydrogenase: Mvol_0901.
Step 4: (S)-Malate <=> Fumarate. (S)-Malate <=> Fumarate + H2O (R01082, EC 4.2.1.2). Catalysed by fumarate hydratase subunit alpha: Mvol_1346; fumarate hydratase subunit beta: Mvol_1120.
Step 5: Fumarate <=> Succinate. Fumarate + Coenzyme M + Coenzyme B <=> Succinate + Coenzyme M 7-mercaptoheptanoylthreonine-phosphate heterodisulfide (R10660, EC 1.3.4.1). Catalysed by fumarate reductase (CoM/CoB) subunit A: Mvol_0098, Mvol_0038; fumarate reductase (CoM/CoB) subunit B: Mvol_0369.
Step 6: Succinate => Succinyl-CoA. ATP + Succinate + CoA <=> ADP + Orthophosphate + Succinyl-CoA (R00405, EC 6.2.1.5). Catalysed by succinyl-CoA synthetase alpha subunit: Mvol_0421; succinyl-CoA synthetase beta subunit: Mvol_0930.
Step 7: Succinyl-CoA => 2-Oxoglutarate. 2 Reduced ferredoxin + Succinyl-CoA + CO2 + 2 H+ <=> 2 Oxidized ferredoxin + 2-Oxoglutarate + CoA (R01197, EC 1.2.7.11, 1.2.7.3). Catalysed by 2-oxoglutarate/2-oxoacid ferredoxin oxidoreductase subunit alpha: Mvol_1404; 2-oxoglutarate/2-oxoacid ferredoxin oxidoreductase subunit beta: Mvol_0118, Mvol_0058; 2-oxoglutarate ferredoxin oxidoreductase subunit delta: Mvol_1273; 2-oxoglutarate ferredoxin oxidoreductase subunit gamma: Mvol_0117, Mvol_0057.

Further reactions
  Acetoacetyl-CoA => Acetyl-CoA. 2 Acetyl-CoA <=> CoA + Acetoacetyl-CoA (R00238, EC 2.3.1.9). Catalysed by acetyl-CoA C-acetyltransferase: Mvol_0282.
  Pyruvate => Phosphoenolpyruvate. ATP + Pyruvate + H2O <=> AMP + Phosphoenolpyruvate + Orthophosphate (R00199, EC 2.7.9.2). Catalysed by pyruvate, water dikinase: Mvol_0206.
  CO2 => CO. CO + H2O + 2 Oxidized ferredoxin <=> CO2 + 2 Reduced ferredoxin + 2 H+ (R07157, EC 1.2.7.4). Catalysed by anaerobic carbon-monoxide dehydrogenase iron sulfur subunit: Mvol_1073, Mvol_1072; anaerobic carbon-monoxide dehydrogenase catalytic subunit: Mvol_0200.
  Acetate => Acetyl-CoA. ATP + Acetate + CoA <=> AMP + Diphosphate + Acetyl-CoA (R00235, EC 6.2.1.1). Catalysed by acetyl-CoA synthetase: Mvol_0721.

Compounds on the reference map, across all species
CO2; Pyruvate; Acetyl-CoA; 2-Oxoglutarate; Acetate; Oxaloacetate; Succinate; Glyoxylate; Formate; Phosphoenolpyruvate; Malonyl-CoA; Succinyl-CoA; Propanoyl-CoA; Tetrahydrofolate; Fumarate; 5,10-Methylenetetrahydrofolate; (S)-Malate; Citrate; 3-Oxopropanoate; Acetyl phosphate; Succinate semialdehyde; 10-Formyltetrahydrofolate; CO; HCO3-; Isocitrate; Acetoacetyl-CoA; cis-Aconitate; 5-Methyltetrahydrofolate; 5,10-Methenyltetrahydrofolate; (3S)-Citryl-CoA; (S)-Methylmalonyl-CoA; Crotonoyl-CoA; Propenoyl-CoA; 4-Hydroxybutanoic acid; (3S)-Citramalyl-CoA; 3-Hydroxypropanoate; (S)-3-Hydroxybutanoyl-CoA; (R)-Methylmalonyl-CoA; L-Malyl-CoA; 3-Hydroxypropionyl-CoA; L-erythro-3-Methylmalyl-CoA; 2-Methylfumaryl-CoA; 4-Hydroxybutyryl-CoA; 3-Methylfumaryl-CoA

This pathway is Carbon fixation pathways in prokaryotes - Methanococcus voltae.
KEGG pathway mvo00720
Class: Metabolism > Energy metabolism

Carbon fixation is an important pathway for autotrophs living in various environments. Plants and cyanobacteria fix CO2 as organic compounds using solar energy mainly by the reductive pentose phosphate cycle (also called Calvin cycle, Calvin-Benson cycle, or Calvin-Benson-Bassham cycle). There are, at least, five additional carbon fixation pathways known to exist in autotrophic bacteria and archaea, which differ in reducing compounds, energy source, and oxygen sensitivity of enzymes. (i) The reductive citric acid cycle (Arnon-Buchanan cycle) is found in microaerophiles and anaerobes, such as green sulfur bacteria. In one complete turn of this cycle, four molecules of CO2 are fixed by the enzymes that are sensitive to oxygen, resulting in the production of one molecule of oxaloacetate, which is itself an intermediate of the cycle. (ii) The reductive acetyl-CoA pathway (Wood-Ljungdahl pathway) is found in strictly anaerobic bacteria and archaea (Proteobacteria, Planctomycetes, Spirochaetes, and Euryarchaeota), some of which are methane-forming. A bifunctional enzyme, carbon monoxide dehydrogenase/acetyl-CoA synthase, catalyzes the reactions from CO2 to CO and from CO2 to a methyl group, and then to generate acetyl-CoA. (iii) The 3-hydroxypropionate bicycle is found in some green non-sulphur bacteria of the family Chloroflexaceae. In one complete turn of this bicycle, three molecules of bicarbonate are converted into one molecule of pyruvate. In addition, this bicycle provides the secondary benefit of useful intermediates for biosynthesis: acetyl-CoA, glyoxylate, and succinyl-CoA. (iv) The hydroxypropionate-hydroxybutyrate cycle is found in aerobic Crenarchaeota, Acidianus, Metallosphaera, and Sulfolobales. Some of the intermediates and the carboxylation reactions are the same as in the 3-hydroxypropionate bicycle. One complete turn of this cycle generates two molecules of acetyl-CoA, one of which is reutilized in the the cycle and the other is removed for cell material biosynthesis. (v) The dicarboxylate-hydroxybutyrate cycle was named after its intermediates: succinate (a kind of dicarboxylate) and hydroxybutyrate. This cycle has been found only in Ignicoccus hospitals, a strictly anaerobic hyperthermophilic archaea. Recent genome study suggests that this cycle may exist in Desulfurococcales (to which Ignicoccus belongs) and Thermoproteales (a taxon close to the origin of archaea). The first half of the cycle, from acetyl-CoA to succinate-CoA, corresponds to the reductive citric acid cycle and the latter half of the cycle, from succinate-CoA to two molecules of acetyl-CoA, corresponds to the hydroxypropionate-hydroxybutyrate cycle.

Modules complete in this genome
  Incomplete reductive citrate cycle, acetyl-CoA => oxoglutarate (M00620)

Related pathways
  Carbon fixation by Calvin cycle
